Regulon: Potri.016G005900 targets
Species: Populus trichocarpa
Database: PlantRegMap
Method: promoter motif matches that lie in conserved elements or pass the FunTFBS conservation filter

Targets with a functional binding site (FunTFBS) (16):
Potri.001G095700 Potri.001G269700 Potri.002G140200 Potri.003G059400 Potri.003G076700 Potri.005G075700 Potri.005G223100 Potri.006G099900 Potri.007G021800 Potri.007G021900 Potri.010G239100 Potri.012G058600 Potri.015G117300 Potri.017G074300 Potri.019G132100 Potri.T079400

Targets with a motif in a conserved element (21):
Potri.008G071600 Potri.008G130800 Potri.013G148900 Potri.006G074100 Potri.002G144500 Potri.007G078100 Potri.004G118700 Potri.016G097400 Potri.014G173500 Potri.012G018200 Potri.003G178500 Potri.017G145200 Potri.010G246800 Potri.003G212100 Potri.015G009700 Potri.002G077900 Potri.001G049700 Potri.001G152900 Potri.007G018800 Potri.005G148400 Potri.002G144400
